L-rhamnose metabolism in Chelonobacter oris

Class: Carbohydrate metabolism. Proteins placed by automatic annotation (unreviewed entries).

Member: L-rhamnose mutarotase (EC 5.1.3.32). Genes: rhaM (OA57_07740, A0A0A3AR51)
  alpha-L-rhamnose = beta-L-rhamnose [RHEA:25584]
